Organism: Eucalyptus grandis
Source: PlantRegMap
Method: promoter scan with the factor's binding motif, no further support

Genes with the motif in their promoter (511):
Eucgr.A00058, Eucgr.A00262, Eucgr.A00272, Eucgr.A00614, Eucgr.A00686, Eucgr.A00696, Eucgr.A00699, Eucgr.A00704, Eucgr.A00852, Eucgr.A00938, Eucgr.A00943, Eucgr.A00948, Eucgr.A00980, Eucgr.A00981, Eucgr.A01104, Eucgr.A01105, Eucgr.A01230, Eucgr.A01259, Eucgr.A01271, Eucgr.A01280, Eucgr.A01341, Eucgr.A01347, Eucgr.A01351, Eucgr.A01409, Eucgr.A01525,
Eucgr.A01598, Eucgr.A01811, Eucgr.A01815, Eucgr.A01954, Eucgr.A01969, Eucgr.A02041, Eucgr.A02147, Eucgr.A02176, Eucgr.A02187, Eucgr.A02257, Eucgr.A02260, Eucgr.A02291, Eucgr.A02309, Eucgr.A02459, Eucgr.A02509, Eucgr.A02565, Eucgr.A02597, Eucgr.A02734, Eucgr.A02779, Eucgr.A02802, Eucgr.A02811, Eucgr.A02848, Eucgr.A02929, Eucgr.B00050, Eucgr.B00057,
Eucgr.B00172, Eucgr.B00305, Eucgr.B00453, Eucgr.B00494, Eucgr.B00496, Eucgr.B00499, Eucgr.B00519, Eucgr.B00556, Eucgr.B00600, Eucgr.B00602, Eucgr.B00658, Eucgr.B00692, Eucgr.B00732, Eucgr.B00826, Eucgr.B00838, Eucgr.B00943, Eucgr.B01055, Eucgr.B01189, Eucgr.B01265, Eucgr.B01433, Eucgr.B01688, Eucgr.B01783, Eucgr.B01888, Eucgr.B01929, Eucgr.B02129,
Eucgr.B02412, Eucgr.B02414, Eucgr.B02429, Eucgr.B02589, Eucgr.B02603, Eucgr.B02677, Eucgr.B02882, Eucgr.B03058, Eucgr.B03148, Eucgr.B03375, Eucgr.B03465, Eucgr.B03534, Eucgr.B03693, Eucgr.B03872, Eucgr.B04019, Eucgr.C00168, Eucgr.C00409, Eucgr.C00426, Eucgr.C00674, Eucgr.C00731, Eucgr.C00802, Eucgr.C00836, Eucgr.C01106, Eucgr.C01107, Eucgr.C01114,
Eucgr.C01182, Eucgr.C01299, Eucgr.C01300, Eucgr.C01506, Eucgr.C01594, Eucgr.C01607, Eucgr.C01665, Eucgr.C01666, Eucgr.C01669, Eucgr.C01670, Eucgr.C01709, Eucgr.C01882, Eucgr.C01893, Eucgr.C01976, Eucgr.C01977, Eucgr.C01978, Eucgr.C01980, Eucgr.C02128, Eucgr.C02131, Eucgr.C02147, Eucgr.C02285, Eucgr.C02286, Eucgr.C02352, Eucgr.C02397, Eucgr.C02399,
Eucgr.C02408, Eucgr.C02410, Eucgr.C02416, Eucgr.C02449, Eucgr.C02497, Eucgr.C02520, Eucgr.C02536, Eucgr.C02816, Eucgr.C03107, Eucgr.C03135, Eucgr.C03160, Eucgr.C03306, Eucgr.C03541, Eucgr.C03543, Eucgr.C03547, Eucgr.C03551, Eucgr.C03560, Eucgr.C03729, Eucgr.C03886, Eucgr.C04109, Eucgr.C04111, Eucgr.C04128, Eucgr.C04143, Eucgr.C04225, Eucgr.D00073,
Eucgr.D00074, Eucgr.D00129, Eucgr.D00197, Eucgr.D00258, Eucgr.D00491, Eucgr.D00528, Eucgr.D00589, Eucgr.D00663, Eucgr.D00755, Eucgr.D00833, Eucgr.D00941, Eucgr.D01002, Eucgr.D01188, Eucgr.D01389, Eucgr.D01682, Eucgr.D01685, Eucgr.D01795, Eucgr.D01852, Eucgr.D01867, Eucgr.D01946, Eucgr.D02063, Eucgr.D02111, Eucgr.D02214, Eucgr.D02280, Eucgr.D02297,
Eucgr.D02325, Eucgr.D02430, Eucgr.D02431, Eucgr.D02466, Eucgr.D02475, Eucgr.E00120, Eucgr.E00401, Eucgr.E00422, Eucgr.E00544, Eucgr.E00640, Eucgr.E00806, Eucgr.E00844, Eucgr.E01028, Eucgr.E01092, Eucgr.E01207, Eucgr.E01264, Eucgr.E01410, Eucgr.E01417, Eucgr.E01625, Eucgr.E01633, Eucgr.E01662, Eucgr.E01673, Eucgr.E02052, Eucgr.E02306, Eucgr.E02332,
Eucgr.E02549, Eucgr.E02700, Eucgr.E03024, Eucgr.E03214, Eucgr.E03316, Eucgr.E03404, Eucgr.E03437, Eucgr.E03510, Eucgr.E03612, Eucgr.E03655, Eucgr.E03740, Eucgr.E04077, Eucgr.E04097, Eucgr.F00029, Eucgr.F00091, Eucgr.F00123, Eucgr.F00170, Eucgr.F00188, Eucgr.F00329, Eucgr.F00330, Eucgr.F00331, Eucgr.F00454, Eucgr.F00477, Eucgr.F00568, Eucgr.F00749,
Eucgr.F01015, Eucgr.F01021, Eucgr.F01151, Eucgr.F01173, Eucgr.F01658, Eucgr.F01812, Eucgr.F01815, Eucgr.F01853, Eucgr.F01950, Eucgr.F01988, Eucgr.F02292, Eucgr.F02295, Eucgr.F02299, Eucgr.F02362, Eucgr.F02383, Eucgr.F02443, Eucgr.F02555, Eucgr.F02813, Eucgr.F02888, Eucgr.F02923, Eucgr.F02949, Eucgr.F02951, Eucgr.F03003, Eucgr.F03019, Eucgr.F03173,
Eucgr.F03188, Eucgr.F03189, Eucgr.F03282, Eucgr.F03370, Eucgr.F03371, Eucgr.F03457, Eucgr.F03460, Eucgr.F03518, Eucgr.F03547, Eucgr.F03580, Eucgr.F03590, Eucgr.F03665, Eucgr.F03686, Eucgr.F03765, Eucgr.F03816, Eucgr.F03925, Eucgr.F03979, Eucgr.F04008, Eucgr.F04011, Eucgr.F04201, Eucgr.F04281, Eucgr.F04299, Eucgr.G00559, Eucgr.G00580, Eucgr.G00606,
Eucgr.G00772, Eucgr.G00908, Eucgr.G00918, Eucgr.G00920, Eucgr.G01057, Eucgr.G01248, Eucgr.G01282, Eucgr.G01323, Eucgr.G01364, Eucgr.G01498, Eucgr.G01503, Eucgr.G01640, Eucgr.G01934, Eucgr.G01942, Eucgr.G01957, Eucgr.G02314, Eucgr.G02389, Eucgr.G02433, Eucgr.G02443, Eucgr.G02454, Eucgr.G02568, Eucgr.G02584, Eucgr.G02665, Eucgr.G02679, Eucgr.G02726,
Eucgr.G02828, Eucgr.G02937, Eucgr.G02950, Eucgr.G03055, Eucgr.G03343, Eucgr.G03388, Eucgr.H00051, Eucgr.H00150, Eucgr.H00251, Eucgr.H00253, Eucgr.H00255, Eucgr.H00427, Eucgr.H00588, Eucgr.H00831, Eucgr.H01018, Eucgr.H01020, Eucgr.H01023, Eucgr.H01027, Eucgr.H01029, Eucgr.H01030, Eucgr.H01033, Eucgr.H01035, Eucgr.H01041, Eucgr.H01193, Eucgr.H01613,
Eucgr.H01941, Eucgr.H02079, Eucgr.H02484, Eucgr.H02498, Eucgr.H02658, Eucgr.H02659, Eucgr.H02808, Eucgr.H02874, Eucgr.H03038, Eucgr.H03158, Eucgr.H03197, Eucgr.H03259, Eucgr.H03296, Eucgr.H03322, Eucgr.H03362, Eucgr.H03375, Eucgr.H03444, Eucgr.H03499, Eucgr.H03552, Eucgr.H03589, Eucgr.H03590, Eucgr.H03666, Eucgr.H03894, Eucgr.H03902, Eucgr.H03945,
Eucgr.H03966, Eucgr.H03972, Eucgr.H04428, Eucgr.H04437, Eucgr.H04527, Eucgr.H04553, Eucgr.H04554, Eucgr.H04559, Eucgr.H04565, Eucgr.H04570, Eucgr.H04598, Eucgr.H04635, Eucgr.H04638, Eucgr.H04669, Eucgr.H04829, Eucgr.H04920, Eucgr.H04928, Eucgr.H04941, Eucgr.H04951, Eucgr.H04952, Eucgr.H04965, Eucgr.H04995, Eucgr.H05130, Eucgr.I00012, Eucgr.I00088,
Eucgr.I00160, Eucgr.I00257, Eucgr.I00337, Eucgr.I00394, Eucgr.I00517, Eucgr.I00623, Eucgr.I01098, Eucgr.I01113, Eucgr.I01142, Eucgr.I01153, Eucgr.I01163, Eucgr.I01166, Eucgr.I01380, Eucgr.I01381, Eucgr.I01423, Eucgr.I01451, Eucgr.I01536, Eucgr.I01572, Eucgr.I01609, Eucgr.I02058, Eucgr.I02232, Eucgr.I02524, Eucgr.I02569, Eucgr.I02729, Eucgr.I02730,
Eucgr.J00004, Eucgr.J00110, Eucgr.J00160, Eucgr.J00362, Eucgr.J00436, Eucgr.J00483, Eucgr.J00922, Eucgr.J00960, Eucgr.J00999, Eucgr.J01026, Eucgr.J01038, Eucgr.J01058, Eucgr.J01127, Eucgr.J01167, Eucgr.J01203, Eucgr.J01230, Eucgr.J01240, Eucgr.J01243, Eucgr.J01590, Eucgr.J01720, Eucgr.J01751, Eucgr.J01941, Eucgr.J02104, Eucgr.J02232, Eucgr.J02449,
Eucgr.J03031, Eucgr.J03074, Eucgr.J03188, Eucgr.J03189, Eucgr.K00005, Eucgr.K00108, Eucgr.K00203, Eucgr.K00239, Eucgr.K00421, Eucgr.K00520, Eucgr.K00896, Eucgr.K01077, Eucgr.K01101, Eucgr.K01190, Eucgr.K01272, Eucgr.K01473, Eucgr.K01528, Eucgr.K01533, Eucgr.K01535, Eucgr.K01547, Eucgr.K01548, Eucgr.K01611, Eucgr.K01751, Eucgr.K01808, Eucgr.K01915,
Eucgr.K01919, Eucgr.K01954, Eucgr.K01964, Eucgr.K02153, Eucgr.K02184, Eucgr.K02227, Eucgr.K02249, Eucgr.K02253, Eucgr.K02256, Eucgr.K02257, Eucgr.K02300, Eucgr.K02335, Eucgr.K02349, Eucgr.K02485, Eucgr.K02528, Eucgr.K02530, Eucgr.K02728, Eucgr.K02869, Eucgr.K02963, Eucgr.K03129, Eucgr.K03239, Eucgr.K03299, Eucgr.K03300, Eucgr.K03314, Eucgr.K03379,
Eucgr.K03421, Eucgr.K03498, Eucgr.K03499, Eucgr.K03582, Eucgr.L00151, Eucgr.L00394, Eucgr.L00411, Eucgr.L00593, Eucgr.L00681, Eucgr.L01099, Eucgr.L01178, Eucgr.L01185, Eucgr.L01252, Eucgr.L01256, Eucgr.L01283, Eucgr.L01371, Eucgr.L01414, Eucgr.L01415, Eucgr.L01416, Eucgr.L01465, Eucgr.L01608, Eucgr.L01610, Eucgr.L01784, Eucgr.L02060, Eucgr.L02128,
Eucgr.L02250, Eucgr.L02445, Eucgr.L02613, Eucgr.L02639, Eucgr.L02917, Eucgr.L02972, Eucgr.L03193, Eucgr.L03443, Eucgr.L03519, Eucgr.L03647, Eucgr.L03669

Regulon: Eucgr.D01219 targets
